Serine biosynthesis in Methylibium petroleiphilum PM1

Genome GCF_000015725.1 (Betaproteobacteria); 4 of 4 orthologous groups present.

- SerA, Phosphoglycerate dehydrogenase (COG0111; EC 1.1.1.95): MPE_RS01055 (WP_011827814.1, 310 aa), MPE_RS05700 (WP_011828734.1, 374 aa), MPE_RS09165 (WP_041929615.1, 336 aa)
  (2R)-3-phosphoglycerate + NAD(+) = 3-phosphooxypyruvate + NADH + H(+)
- SerC, Phosphoserine aminotransferase (COG1932; EC 2.6.1.52): MPE_RS11300 (WP_011829833.1, 366 aa)
  (1) O-phospho-L-serine + 2-oxoglutarate = 3-phosphooxypyruvate + L-glutamate. (2) 4-(phosphooxy)-L-threonine + 2-oxoglutarate = (R)-3-hydroxy-2-oxo-4-phosphooxybutanoate + L-glutamate
- SerB, Phosphoserine phosphatase (COG0560; EC 3.1.3.3): MPE_RS07910 (WP_041929590.1, 239 aa), MPE_RS13250 (WP_011830213.1, 220 aa), MPE_RS15240 (WP_011830597.1, 222 aa)
  (1) O-phospho-L-serine + H2O = L-serine + phosphate. (2) O-phospho-D-serine + H2O = D-serine + phosphate
- GlyA, Glycine/serine hydroxymethyltransferase (COG0112; EC 2.1.2.1): MPE_RS14820 (WP_036234514.1, 416 aa), MPE_RS16470 (WP_036230590.1, 421 aa)
  (6R)-5,10-methylene-5,6,7,8-tetrahydrofolate + glycine + H2O = (6S)-5,6,7,8-tetrahydrofolate + L-serine
